A KEGG organism pathway
Organism: Staphylococcus ratti (Prokaryotes > Bacteria > Bacilli > Staphylococcus)
Derived from the reference map by orthology, which does not show that the pathway is active here.

Reactions
* L-Tyrosine <=> 3-(4-Hydroxyphenyl)pyruvate. L-Tyrosine + 2-Oxoglutarate <=> 3-(4-Hydroxyphenyl)pyruvate + L-Glutamate (R00734, EC 2.6.1.9). Catalysed by histidinol-phosphate aminotransferase: hisC (LN051_09390).
* Prephenate => 3-(4-Hydroxyphenyl)pyruvate. Prephenate + NAD+ <=> 3-(4-Hydroxyphenyl)pyruvate + CO2 + NADH + H+ (R01728, EC 1.3.1.12). Catalysed by prephenate dehydrogenase: LN051_06410.

This pathway is Novobiocin biosynthesis - Staphylococcus ratti.
KEGG pathway srai00401
Class: Metabolism > Biosynthesis of other secondary metabolites
